L-alanine degradation via dehydrogenase pathway in Protaetiibacter intestinalis

Class: Amino-acid degradation. Proteins placed by automatic annotation (unreviewed entries).

Sub-pathway: NH(3) and pyruvate from L-alanine
Step 1 of 1: alanine dehydrogenase (EC 1.4.1.1). Genes: ald (D7I47_11620, A0A387B8Z3)
  L-alanine + NAD(+) + H2O = pyruvate + NH4(+) + NADH + H(+) [RHEA:18405]
